# Csa15g040480 targets

Organism: Camelina sativa
Source: PlantRegMap
Method: promoter motif matches that lie in conserved elements or pass the FunTFBS conservation filter

Targets with a functional binding site (FunTFBS) (84):
Csa01g013010, Csa01g019640, Csa01g030500, Csa01g036040, Csa01g044820, Csa02g040580, Csa02g043030, Csa03g006100, Csa03g006840, Csa03g011010, Csa03g026870, Csa03g034280, Csa03g046850, Csa04g007940, Csa04g012040, Csa04g024320, Csa04g051560, Csa04g054040, Csa05g003640, Csa05g013080, Csa05g023480, Csa05g023490, Csa05g030670, Csa05g030680, Csa05g072140,
Csa06g016990, Csa06g026110, Csa06g040130, Csa06g040350, Csa06g052410, Csa07g010760, Csa07g017570, Csa07g034430, Csa08g011250, Csa08g048990, Csa08g057000, Csa09g009480, Csa09g045250, Csa10g003370, Csa10g009020, Csa10g020510, Csa10g042560, Csa11g022460, Csa11g065590, Csa11g065870, Csa11g094960, Csa11g094970, Csa11g103560, Csa12g003360, Csa12g011590,
Csa12g028150, Csa12g029310, Csa12g037510, Csa12g041790, Csa12g062910, Csa12g077420, Csa13g001380, Csa13g011620, Csa13g019920, Csa13g021610, Csa13g021620, Csa13g051130, Csa14g005960, Csa15g002880, Csa15g024670, Csa15g025040, Csa15g085670, Csa16g023820, Csa16g041810, Csa17g008800, Csa17g013120, Csa17g021350, Csa18g003650, Csa18g010610, Csa18g021890,
Csa18g024130, Csa18g028590, Csa18g028640, Csa18g031780, Csa18g035780, Csa18g037410, Csa19g005240, Csa19g026890, Csa20g027090
